FAD biosynthesis in Bizionia paragorgiae

Class: Cofactor biosynthesis. Proteins placed by automatic annotation (unreviewed entries).

Sub-pathway: FAD from FMN
Step 1 of 1: FAD synthase (EC 2.7.7.2); riboflavin kinase (EC 2.7.1.26). Genes: SAMN04487990_10729 (A0A1H3YPH1)
  FMN + ATP + H(+) = FAD + diphosphate [RHEA:17237]
  riboflavin + ATP = FMN + ADP + H(+) [RHEA:14357]
